A KEGG organism pathway
Organism: Sulfurimonas paralvinellae (Prokaryotes > Bacteria > Campylobacterota > Sulfurimonas)
Projected from a reference pathway through KEGG orthologs, so not all of it need apply to this organism.

Reaction sequence 1
(1) L-Valine <=> 3-Methyl-2-oxobutanoic acid. L-Valine + 2-Oxoglutarate <=> 3-Methyl-2-oxobutanoic acid + L-Glutamate (R01214, EC 2.6.1.42). Catalysed by branched-chain amino acid aminotransferase: FM071_08850.
(2) 3-Methyl-2-oxobutanoic acid => 2-Dehydropantoate. 5,10-Methylenetetrahydrofolate + 3-Methyl-2-oxobutanoic acid + H2O <=> Tetrahydrofolate + 2-Dehydropantoate (R01226, EC 2.1.2.11). Catalysed by 3-methyl-2-oxobutanoate hydroxymethyltransferase: panB (FM071_08260).
(3) 2-Dehydropantoate <=> (R)-Pantoate. (R)-Pantoate + NADP+ <=> 2-Dehydropantoate + NADPH + H+ (R02472, EC 1.1.1.169). Catalysed by 2-dehydropantoate 2-reductase: FM071_00565.
(4) New starting compound: L-Aspartate => beta-Alanine. L-Aspartate <=> beta-Alanine + CO2 (R00489, EC 4.1.1.11). Catalysed by aspartate 1-decarboxylase: FM071_01180.
(5) (R)-Pantoate + beta-Alanine => Pantothenate. ATP + (R)-Pantoate + beta-Alanine <=> AMP + Diphosphate + Pantothenate (R02473, EC 6.3.2.1). Catalysed by pantoate--beta-alanine ligase: FM071_01350.

Reaction sequence 2
(1) Pantothenate => D-4'-Phosphopantothenate. ATP + Pantothenate <=> ADP + D-4'-Phosphopantothenate (R03018, EC 2.7.1.33). Catalysed by type III pantothenate kinase: FM071_04015.
(2) D-4'-Phosphopantothenate => (R)-4'-Phosphopantothenoyl-L-cysteine. CTP + D-4'-Phosphopantothenate + L-Cysteine <=> CMP + Diphosphate + (R)-4'-Phosphopantothenoyl-L-cysteine (R04231, EC 6.3.2.5). Catalysed by phosphopantothenoylcysteine decarboxylase / phosphopantothenate---cysteine ligase: coaBC (FM071_04450).
(3) (R)-4'-Phosphopantothenoyl-L-cysteine => Pantetheine 4'-phosphate. (R)-4'-Phosphopantothenoyl-L-cysteine <=> Pantetheine 4'-phosphate + CO2 (R03269, EC 4.1.1.36). Catalysed by phosphopantothenoylcysteine decarboxylase / phosphopantothenate---cysteine ligase: coaBC.
(4) Pantetheine 4'-phosphate <=> Dephospho-CoA. ATP + Pantetheine 4'-phosphate <=> Diphosphate + Dephospho-CoA (R03035, EC 2.7.7.3). Catalysed by pantetheine-phosphate adenylyltransferase: coaD (FM071_05255).
(5) Dephospho-CoA => CoA. ATP + Dephospho-CoA <=> ADP + CoA (R00130, EC 2.7.1.24). Catalysed by dephospho-CoA kinase: FM071_10145.

Further reactions
* CoA + Apo-[acyl-carrier protein] => Acyl-carrier protein + Adenosine 3',5'-bisphosphate. CoA + Apo-[acyl-carrier protein] <=> Adenosine 3',5'-bisphosphate + Acyl-carrier protein (R01625, EC 2.7.8.7). Catalysed by holo-[acyl-carrier protein] synthase: FM071_06810.
* Pyruvate => (S)-2-Acetolactate. (S)-2-Acetolactate + CO2 <=> 2 Pyruvate (R00226, EC 2.2.1.6). Catalysed by acetolactate synthase I/II/III large subunit: FM071_05305; acetolactate synthase I/III small subunit: ilvN (FM071_05300).
* (S)-2-Acetolactate => (R)-2,3-Dihydroxy-3-methylbutanoate. (R)-2,3-Dihydroxy-3-methylbutanoate + NADP+ <=> (S)-2-Acetolactate + NADPH + H+ (R04439, EC 1.1.1.86). Catalysed by ketol-acid reductoisomerase: ilvC (FM071_07935).
* (R)-2,3-Dihydroxy-3-methylbutanoate => 3-Methyl-2-oxobutanoic acid. (R)-2,3-Dihydroxy-3-methylbutanoate <=> 3-Methyl-2-oxobutanoic acid + H2O (R04441, EC 4.2.1.9). Catalysed by dihydroxy-acid dehydratase: ilvD (FM071_09600).
* Pantetheine => Pantetheine 4'-phosphate. ATP + Pantetheine <=> ADP + Pantetheine 4'-phosphate (R02971, EC 2.7.1.33). Catalysed by type III pantothenate kinase: FM071_04015.
* N-((R)-Pantothenoyl)-L-cysteine => (R)-4'-Phosphopantothenoyl-L-cysteine. ATP + N-((R)-Pantothenoyl)-L-cysteine <=> ADP + (R)-4'-Phosphopantothenoyl-L-cysteine (R04391, EC 2.7.1.33). Catalysed by type III pantothenate kinase: FM071_04015.

The pathway described above: Pantothenate and CoA biosynthesis - Sulfurimonas paralvinellae
KEGG pathway spal00770
Class: Metabolism > Metabolism of cofactors and vitamins

Modules complete in this genome
* Valine/isoleucine biosynthesis, pyruvate => valine / 2-oxobutanoate => isoleucine (M00019)
* Pantothenate biosynthesis, valine/L-aspartate => pantothenate (M00119)
* Coenzyme A biosynthesis, pantothenate => CoA (M00120)
